One subsystem of 2041036.3 (emmamglass/ProbioticsAndWomensHealth), a genome-scale metabolic model of Corynebacterium gottingense: 20 reactions and 6 genes.
The model file names no subsystems; reactions are grouped by the subsystem or pathway that their identifiers have in BiGG, VMH, KEGG or MetaCyc, so a group may be only a fragment of its pathway.
Gene identifiers with a prefix, such as cef:CE0673, appear to be sequence matches in KEGG and can belong to other species.

1. 3-ketoacyl-CoA thiolase, EC 2.3.1.16
   3-Oxododecanoyl-CoA + CoA <=> Decanoyl-CoA + Acetyl-CoA  (cytosol)
   Genes: cef:CE0673

2. Acetyl-Coa C-Acyltransferase, Putative / 3-Ketoacyl-Coa Thiolase, Putative, EC 2.3.1.16, 2.3.1.9
   Butyryl-CoA + Acetyl-CoA <=> 3-Oxohexanoyl-CoA + CoA  (cytosol)
   Genes: cii:CIMIT_11080 or cef:CE0673

3. 3-Hydroxyacyl-Coa Dehydrogenase (C6:0), EC 1.1.1.211, 1.1.1.35
   NADH + H+ + 3-Oxohexanoyl-CoA <=> (S)-Hydroxyhexanoyl-CoA + NAD  (cytosol)
   Genes: cbw:RR42_s3042

4. Enoyl-Coa Hydratase (C6:0), EC 4.2.1.-, 4.2.1.17, 4.2.1.74
   (S)-Hydroxyhexanoyl-CoA <=> H2O + (2E)-Hexenoyl-CoA  (cytosol)
   Genes: dex:HWD60_13890 or cii:CIMIT_03710

5. 3-ketoacyl-CoA thiolase, EC 2.3.1.155, 2.3.1.16
   3-Oxopalmitoyl-CoA + CoA <=> Myristoyl-CoA + Acetyl-CoA  (cytosol)
   Genes: cef:CE0673

6. Acetyl-Coa C-Acyltransferase, Putative / 3-Ketoacyl-Coa Thiolase, Putative, EC 2.3.1.16
   Hexanoyl-CoA + Acetyl-CoA <=> 3-Oxooctanoyl-CoA + CoA  (cytosol)
   Genes: cef:CE0673

7. 3-Hydroxyacyl-Coa Dehydrogenase (C8:0), EC 1.1.1.211, 1.1.1.35
   NADH + H+ + 3-Oxooctanoyl-CoA <=> (S)-Hydroxyoctanoyl-CoA + NAD  (cytosol)
   Genes: cbw:RR42_s3042

8. Enoyl-Coa Hydratase (C8:0), EC 4.2.1.17, 4.2.1.74
   (S)-Hydroxyoctanoyl-CoA <=> (2E)-Octenoyl-CoA + H2O  (cytosol)
   Genes: dex:HWD60_13890 or cii:CIMIT_03710

9. 3-ketoacyl-CoA thiolase, EC 2.3.1.16
   3-Oxotetradecanoyl-CoA + CoA <=> Lauroyl-CoA + Acetyl-CoA  (cytosol)
   Genes: cef:CE0673

10. 3-ketoacyl-CoA thiolase, EC 2.3.1.16
   3-Oxodecanoyl-CoA + CoA <=> Octanoyl-CoA + Acetyl-CoA  (cytosol)
   Genes: cef:CE0673

11. 3-Hydroxyacyl-Coa Dehydrogenase (C16:0), EC 1.1.1.211, 1.1.1.35
   NADH + H+ + 3-Oxopalmitoyl-CoA <=> (S)-3-Hydroxyhexadecanoyl-CoA + NAD  (cytosol)
   Genes: cbw:RR42_s3042

12. Enoyl-Coa Hydratase (C16:0), EC 4.2.1.17, 4.2.1.74
   (S)-3-Hydroxyhexadecanoyl-CoA <=> (2E)-Hexadecenoyl-CoA + H2O  (cytosol)
   Genes: dex:HWD60_13890 or cii:CIMIT_03710

13. 3-Hydroxyacyl-Coa Dehydrogenase (C10:0), EC 1.1.1.211, 1.1.1.35
   NADH + H+ + 3-Oxodecanoyl-CoA <=> (S)-Hydroxydecanoyl-CoA + NAD  (cytosol)
   Genes: cbw:RR42_s3042

14. Enoyl-Coa Hydratase (C10:0), EC 4.2.1.17, 4.2.1.74
   (S)-Hydroxydecanoyl-CoA <=> (2E)-Decenoyl-CoA + H2O  (cytosol)
   Genes: dex:HWD60_13890 or cii:CIMIT_03710

15. 3-Hydroxyacyl-Coa Dehydrogenase (C12:0), EC 1.1.1.211, 1.1.1.35
   NADH + H+ + 3-Oxododecanoyl-CoA <=> (S)-3-Hydroxydodecanoyl-CoA + NAD  (cytosol)
   Genes: cbw:RR42_s3042

16. Enoyl-Coa Hydratase (C12:0), EC 4.2.1.17, 4.2.1.74
   (S)-3-Hydroxydodecanoyl-CoA <=> (2E)-Dodecenoyl-CoA + H2O  (cytosol)
   Genes: dex:HWD60_13890 or cii:CIMIT_03710

17. 3-Hydroxyacyl-Coa Dehydrogenase (C14:0), EC 1.1.1.211, 1.1.1.35
   NADH + H+ + 3-Oxotetradecanoyl-CoA <=> (S)-3-Hydroxytetradecanoyl-CoA + NAD  (cytosol)
   Genes: cbw:RR42_s3042

18. Enoyl-Coa Hydratase (C14:0), EC 4.2.1.17, 4.2.1.74
   (S)-3-Hydroxytetradecanoyl-CoA <=> (2E)-Tetradecenoyl-CoA + H2O  (cytosol)
   Genes: dex:HWD60_13890 or cii:CIMIT_03710

19. Palmitoyl-Coa Deacylase, EC 3.1.2.2, 3.1.2.22
   H2O + Palmitoyl-CoA => CoA + H+ + Palmitate  (cytosol)
   Genes: rst:ATY39_10555

20. (3S)-3-Hydroxyacyl-CoA hydro-lyase, EC 4.2.1.-, 4.2.1.134, 4.2.1.17
   (S)-3-Hydroxyacyl-CoA <=> trans-2-Enoyl-CoA + H2O  (cytosol)
   Genes: dex:HWD60_13890

Subsystem: Fatty acid elongation